Fructose and mannose metabolism - Streptomyces microflavus
KEGG pathway sfi00051
Organism: Streptomyces microflavus (Prokaryotes > Bacteria > Actinomycetota > Streptomyces)
The steps and any description are KEGG's general ones. This genome's genes are matched to them by orthology.
Class: Metabolism > Carbohydrate metabolism

GDP-Man biosynthesis, Fru-6P => GDP-Man (module M01000, complete in this genome):
1) D-Fructose 6-phosphate <=> D-Mannose 6-phosphate. D-Mannose 6-phosphate <=> D-Fructose 6-phosphate (R00772, EC 5.3.1.8). Catalysed by mannose-6-phosphate isomerase: SFUL_2622.
2) D-Mannose 6-phosphate <=> D-Mannose 1-phosphate (R01818, EC 5.4.2.8). Catalysed by phosphomannomutase: SFUL_2625, SFUL_4719; mannose-1-phosphate guanylyltransferase / phosphomannomutase: SFUL_907.
3) D-Mannose 1-phosphate => GDP-mannose. GTP + D-Mannose 1-phosphate <=> Diphosphate + GDP-mannose (R00885, EC 2.7.7.13). Catalysed by mannose-1-phosphate guanylyltransferase: SFUL_2635; mannose-1-phosphate guanylyltransferase / phosphomannomutase: SFUL_907.

GDP-L-Fuc biosynthesis, GDP-Man => GDP-L-Fuc (module M01016, complete in this genome):
1) GDP-mannose => GDP-4-dehydro-6-deoxy-D-mannose. GDP-mannose <=> GDP-4-dehydro-6-deoxy-D-mannose + H2O (R00888, EC 4.2.1.47). Catalysed by GDPmannose 4,6-dehydratase: SFUL_5915.
2) GDP-4-dehydro-6-deoxy-D-mannose => GDP-L-fucose. GDP-L-fucose + NADP+ <=> GDP-4-dehydro-6-deoxy-D-mannose + NADPH + H+ (R05692, EC 1.1.1.271). Catalysed by GDP-L-fucose synthase: SFUL_5916.

Further reactions:
- D-Fructose => D-Fructose 6-phosphate. ATP + D-Fructose <=> ADP + D-Fructose 6-phosphate (R00760, EC 2.7.1.4). Catalysed by fructokinase: SFUL_507.
- D-Fructose 6-phosphate => D-Fructose 1,6-bisphosphate. ATP + D-Fructose 6-phosphate <=> ADP + D-Fructose 1,6-bisphosphate (R00756, EC 2.7.1.11). Catalysed by ATP-dependent phosphofructokinase / diphosphate-dependent phosphofructokinase: SFUL_777, SFUL_5229.
- D-Fructose 1,6-bisphosphate => D-Fructose 6-phosphate. D-Fructose 1,6-bisphosphate + H2O <=> D-Fructose 6-phosphate + Orthophosphate (R00762, EC 3.1.3.11). Catalysed by fructose-1,6-bisphosphatase II: SFUL_4844.
- D-Fructose 6-phosphate <=> D-Fructose 1,6-bisphosphate. Diphosphate + D-Fructose 6-phosphate <=> Orthophosphate + D-Fructose 1,6-bisphosphate (R00764, EC 2.7.1.90). Catalysed by ATP-dependent phosphofructokinase / diphosphate-dependent phosphofructokinase: SFUL_777, SFUL_5229.
- D-Fructose 1,6-bisphosphate <=> D-Glyceraldehyde 3-phosphate. D-Fructose 1,6-bisphosphate <=> Glycerone phosphate + D-Glyceraldehyde 3-phosphate (R01068, EC 4.1.2.13). Catalysed by fructose-bisphosphate aldolase, class II: SFUL_3272, SFUL_9.
- D-Glyceraldehyde 3-phosphate <=> Glycerone phosphate (R01015, EC 5.3.1.1). Catalysed by triosephosphate isomerase (TIM): SFUL_1503.
- D-Fructose 1-phosphate <=> Glycerone phosphate + D-Glyceraldehyde (R02568, EC 4.1.2.13). Catalysed by fructose-bisphosphate aldolase, class II: SFUL_3272, SFUL_9.
- D-Fructose 1-phosphate => D-Fructose 1,6-bisphosphate. ATP + D-Fructose 1-phosphate <=> ADP + D-Fructose 1,6-bisphosphate (R13203, EC 2.7.1.56). Catalysed by 1-phosphofructokinase: SFUL_297.
- D-Fructose => D-Fructose 1-phosphate. Protein N(pi)-phospho-L-histidine + D-Fructose <=> Protein histidine + D-Fructose 1-phosphate (R03232, EC 2.7.1.202). Catalysed by fructose PTS system EIIBC or EIIC component: SFUL_298.
- L-Rhamnose <=> L-Rhamnulose (R02437, EC 5.3.1.14). Catalysed by L-rhamnose isomerase / sugar isomerase: SFUL_6810.
- L-Rhamnulose => L-Rhamnulose 1-phosphate. ATP + L-Rhamnulose <=> ADP + L-Rhamnulose 1-phosphate (R03014, EC 2.7.1.5). Catalysed by rhamnulokinase: SFUL_6812.
- alpha-D-Glucose <=> D-Fructose (R00878, EC 5.3.1.5). Catalysed by xylose isomerase: SFUL_6423.
- L-Fuculose 1-phosphate => (S)-Lactaldehyde + Glycerone phosphate. L-Fuculose 1-phosphate <=> Glycerone phosphate + (S)-Lactaldehyde (R02262, EC 4.1.2.17). Catalysed by L-fuculose-phosphate aldolase: SFUL_1421.
- D-Allose 6-phosphate <=> D-Allulose 6-phosphate (R09030, EC 5.3.1.6). Catalysed by ribose 5-phosphate isomerase B: SFUL_2199.
- L-Fucose => L-Fucono-1,5-lactone. L-Fucose + NAD+ <=> L-Fucono-1,5-lactone + NADH + H+ (R08926, EC 1.1.1.122). Catalysed by D-threo-aldose 1-dehydrogenase: SFUL_52.
- D-Mannitol 1-phosphate <=> Mannitol. D-Mannitol 1-phosphate + H2O <=> Mannitol + Orthophosphate (R02167, EC 3.1.3.22). Catalysed by mannitol-1-/sugar-/sorbitol-6-phosphatase: SFUL_1923.

Compounds on the reference map, across all species:
D-Fructose 6-phosphate; D-Fructose; GDP-mannose; Glycerone phosphate; D-Glyceraldehyde 3-phosphate; D-Mannose; (S)-Lactate; L-Sorbose; alpha-D-Glucose; D-Mannose 6-phosphate; GDP-L-fucose; D-Fructose 1,6-bisphosphate; Mannitol; (S)-Lactaldehyde; Mannan; L-Rhamnose; D-Glyceraldehyde; D-Mannose 1-phosphate; D-Mannitol 1-phosphate; beta-D-Fructose 2,6-bisphosphate; D-Sorbitol; L-Rhamnulose; GDP-D-mannuronate; L-Fucose; D-Fructose 1-phosphate; Sorbitol 6-phosphate; L-Fuculose 1-phosphate; L-Rhamnulose 1-phosphate; GDP-4-dehydro-6-deoxy-D-mannose; Fructan; D-Allose; L-Fuconate; L-Fuculose; (Alginate)n; L-Rhamnonate; L-Rhamnofuranose; 1,4-beta-D-Mannan; Sorbose 1-phosphate; D-Allose 6-phosphate; GDP-6-deoxy-D-talose; L-Fucose 1-phosphate; L-Rhamnono-1,4-lactone; GDP-6-deoxy-D-mannose; beta-D-Fructose 2-phosphate; 2-Dehydro-3-deoxy-L-fuconate; 2-Dehydro-3-deoxy-L-rhamnonate; (beta-D-Mannuronate)n; Oligouronide with 4-deoxy-alpha-L-erythro-hex-4-enopyranuronosyl group; ADP-mannose; 2-(alpha-D-Mannosyl)-3-phosphoglycerate; 2-O-(alpha-D-Mannosyl)-D-glycerate; L-Fucono-1,5-lactone; D-Allulose 6-phosphate; 2,4-Diketo-3-deoxy-L-fuconate; beta-L-Fucopyranose

Modules complete in this genome:
- GDP-L-Fuc biosynthesis, GDP-Man => GDP-L-Fuc (M01016)
- GDP-Man biosynthesis, Fru-6P => GDP-Man (M01000)

Related pathways:
- Glycolysis / Gluconeogenesis; Galactose metabolism; Ascorbate and aldarate metabolism; Amino sugar and nucleotide sugar metabolism; Pyruvate metabolism
